Biosynthesis of unsaturated fatty acids - Zeus faber (John dory)
KEGG pathway zfa01040
Organism: Zeus faber (John dory) (Eukaryotes > Animals > Fishes > Zeiformes)
The steps and any description are KEGG's general ones. This genome's genes are matched to them by orthology.
Only part of this genome's gene assignments is listed here.
Class: Metabolism > Lipid metabolism

## Reactions
  (6Z,9Z,12Z,15Z,18Z,21Z)-Tetracosahexaenoyl-CoA => (2E,6Z,9Z,12Z,15Z,18Z,21Z)-Tetracosaheptaenoyl-CoA. (6Z,9Z,12Z,15Z,18Z,21Z)-Tetracosahexaenoyl-CoA + Oxygen <=> (2E,6Z,9Z,12Z,15Z,18Z,21Z)-Tetracosaheptaenoyl-CoA + Hydrogen peroxide (R07934, EC 1.3.3.6). Catalysed by acyl-CoA oxidase: acox1 (307229646).
  (6Z,9Z,12Z,15Z,18Z)-Tetracosapentaenoyl-CoA => (2E,6Z,9Z,12Z,15Z,18Z)-Tetracosahexaenoyl-CoA. (6Z,9Z,12Z,15Z,18Z)-Tetracosapentaenoyl-CoA + Oxygen <=> (2E,6Z,9Z,12Z,15Z,18Z)-Tetracosahexaenoyl-CoA + Hydrogen peroxide (R07950, EC 1.3.3.6). Catalysed by acyl-CoA oxidase: acox1.
  Stearoyl-CoA => Oleoyl-CoA. Stearoyl-CoA + 2 Ferrocytochrome b5 + Oxygen + 2 H+ <=> Oleoyl-CoA + 2 Ferricytochrome b5 + 2 H2O (R02222, EC 1.14.19.1). Catalysed by stearoyl-CoA desaturase (Delta-9 desaturase): scdb (307242012), scd (307245444).
  Palmitoyl-CoA => Palmitoleoyl-CoA. Palmitoyl-CoA + 2 Ferrocytochrome b5 + Oxygen + 2 H+ <=> Palmitoleoyl-CoA + 2 Ferricytochrome b5 + 2 H2O (R12173, EC 1.14.19.1). Catalysed by stearoyl-CoA desaturase (Delta-9 desaturase): scdb, scd.
